Organism: Novacetimonas hansenii C110, genome GCF_014843995.1 (Alphaproteobacteria); 17 of 23 orthologous groups of one pathway present.

- AroG2, 3-deoxy-D-arabino-heptulosonate 7-phosphate (DAHP) synthase (COG3200; EC 2.5.1.54): IFJ82_RS12795 (WP_062808650.1, 467 aa)
  D-erythrose 4-phosphate + phosphoenolpyruvate + H2O = 7-phospho-2-dehydro-3-deoxy-D-arabino-heptonate + phosphate
- AroB, 3-dehydroquinate synthetase (COG0337; EC 4.2.3.4): IFJ82_RS12680 (WP_075624093.1, 587 aa)
  7-phospho-2-dehydro-3-deoxy-D-arabino-heptonate = 3-dehydroquinate + phosphate
- AroQ, 3-dehydroquinate dehydratase (COG0757; EC 4.2.1.10): IFJ82_RS00445 (WP_003616996.1, 151 aa)
  3-dehydroquinate = 3-dehydroshikimate + H2O
- AroE, Shikimate 5-dehydrogenase (COG0169; EC 1.1.1.25): IFJ82_RS02830 (WP_003621694.1, 287 aa), IFJ82_RS11605 (WP_192266515.1, 294 aa)
  shikimate + NADP(+) = 3-dehydroshikimate + NADPH + H(+)
- AroK, Shikimate kinase (COG0703; EC 2.7.1.71): IFJ82_RS12680 (WP_075624093.1, 587 aa)
  shikimate + ATP = 3-phosphoshikimate + ADP + H(+)
- AroA, 5-enolpyruvylshikimate-3-phosphate synthase (COG0128; EC 2.5.1.19): IFJ82_RS02005 (WP_075632371.1, 420 aa)
  3-phosphoshikimate + phosphoenolpyruvate = 5-O-(1-carboxyvinyl)-3-phosphoshikimate + phosphate
- AroC, Chorismate synthase (COG0082; EC 4.2.3.5): IFJ82_RS07285 (WP_075595267.1, 357 aa)
  5-O-(1-carboxyvinyl)-3-phosphoshikimate = chorismate + phosphate
- PheA, Chorismate mutase (COG1605; EC 5.4.99.5): IFJ82_RS07085 (WP_040512008.1, 111 aa)
  chorismate = prephenate
- PheA2, Prephenate dehydratase (COG0077; EC 4.2.1.51): IFJ82_RS07945 (WP_003620034.1, 302 aa)
  prephenate + H(+) = 3-phenylpyruvate + CO2 + H2O
- TyrA, Prephenate dehydrogenase (COG0287; EC 1.3.1.12): IFJ82_RS01350 (WP_003616607.1, 302 aa)
  prephenate + NAD(+) = 3-(4-hydroxyphenyl)pyruvate + CO2 + NADH
- TrpE, Anthranilate/para-aminobenzoate synthases component I (COG0147): IFJ82_RS01085 (WP_048859282.1, 448 aa), IFJ82_RS07675 (WP_225578837.1, 504 aa)
- PabA, Anthranilate/para-aminobenzoate synthase component II (glutamine amidotransferase) (COG0512): IFJ82_RS07670 (WP_003620142.1, 200 aa)
- TrpD, Anthranilate phosphoribosyltransferase glycosyltransferase domain (COG0547; EC 2.4.2.18): IFJ82_RS07665 (WP_192266173.1, 368 aa)
  N-(5-phospho-beta-D-ribosyl)anthranilate + diphosphate = 5-phospho-alpha-D-ribose 1-diphosphate + anthranilate
- TrpF, Phosphoribosylanthranilate isomerase (COG0135; EC 5.3.1.24): IFJ82_RS00530 (WP_192265225.1, 215 aa)
  N-(5-phospho-beta-D-ribosyl)anthranilate = 1-(2-carboxyphenylamino)-1-deoxy-D-ribulose 5-phosphate
- TrpC, Indole-3-glycerol phosphate synthase (COG0134; EC 4.1.1.48): IFJ82_RS07660 (WP_003620145.1, 283 aa)
  1-(2-carboxyphenylamino)-1-deoxy-D-ribulose 5-phosphate + H(+) = (1S,2R)-1-C-(indol-3-yl)glycerol 3-phosphate + CO2 + H2O
- TrpA, Tryptophan synthase alpha chain (COG0159; EC 4.2.1.20): IFJ82_RS00705 (WP_003616880.1, 274 aa)
  (1S,2R)-1-C-(indol-3-yl)glycerol 3-phosphate + L-serine = D-glyceraldehyde 3-phosphate + L-tryptophan + H2O
- TrpB, Tryptophan synthase beta chain (COG0133; EC 4.2.1.20): IFJ82_RS00710 (WP_225578723.1, 412 aa)
  (1S,2R)-1-C-(indol-3-yl)glycerol 3-phosphate + L-serine = D-glyceraldehyde 3-phosphate + L-tryptophan + H2O
Not found in this genome: AroGA (COG2876), AroG1 (COG0722), AroD (COG0710), AroK2 (COG1685), AroH (COG4401), TrpB2 (COG1350)

Pathway or system: Aromatic amino acid biosynthesis.
